# Cell cycle organisation > mitosis and meiosis > metaphase to anaphase transition > Anaphase-Promoting Complex/Cyclosome (APC/C)-dependent ubiquitination > APC/C E3 ubiquitin protein ligase complex > arc lamp subcomplex

Organism: Triticum dicoccoides
Source: MapMan bin assignment (PLAZA 5.0)

Cell cycle organisation > mitosis and meiosis > metaphase to anaphase transition > Anaphase-Promoting Complex/Cyclosome (APC/C)-dependent ubiquitination > APC/C E3 ubiquitin protein ligase complex > arc lamp subcomplex > component APC6 (2):
TRIDC4AG009930, TRIDC4BG040750

Cell cycle organisation > mitosis and meiosis > metaphase to anaphase transition > Anaphase-Promoting Complex/Cyclosome (APC/C)-dependent ubiquitination > APC/C E3 ubiquitin protein ligase complex > arc lamp subcomplex > component APC7 (2):
- LOC119364909 (anaphase-promoting complex subunit 7-like)
- LOC119325999 (anaphase-promoting complex subunit 7-like)

Cell cycle organisation > mitosis and meiosis > metaphase to anaphase transition > Anaphase-Promoting Complex/Cyclosome (APC/C)-dependent ubiquitination > APC/C E3 ubiquitin protein ligase complex > arc lamp subcomplex > component APC8 (1):
- LOC119317375 (anaphase-promoting complex subunit 8-like)

Identifier: 13.3.3.1.1.2
Parent bin: Cell cycle organisation > mitosis and meiosis > metaphase to anaphase transition > Anaphase-Promoting Complex/Cyclosome (APC/C)-dependent ubiquitination > APC/C E3 ubiquitin protein ligase complex
Child terms with annotated genes: Cell cycle organisation > mitosis and meiosis > metaphase to anaphase transition > Anaphase-Promoting Complex/Cyclosome (APC/C)-dependent ubiquitination > APC/C E3 ubiquitin protein ligase complex > arc lamp subcomplex > component APC6 (2); Cell cycle organisation > mitosis and meiosis > metaphase to anaphase transition > Anaphase-Promoting Complex/Cyclosome (APC/C)-dependent ubiquitination > APC/C E3 ubiquitin protein ligase complex > arc lamp subcomplex > component APC7 (2); Cell cycle organisation > mitosis and meiosis > metaphase to anaphase transition > Anaphase-Promoting Complex/Cyclosome (APC/C)-dependent ubiquitination > APC/C E3 ubiquitin protein ligase complex > arc lamp subcomplex > component APC8 (1)
